Inositol phosphate metabolism - Streptomyces kanamyceticus
KEGG pathway ska00562
Organism: Streptomyces kanamyceticus (Prokaryotes > Bacteria > Actinomycetota > Streptomyces)
Projected from a reference pathway through KEGG orthologs, so not all of it need apply to this organism.
Class: Metabolism > Carbohydrate metabolism

## Reactions
  1D-myo-Inositol 3-phosphate => myo-Inositol. 1D-myo-Inositol 3-phosphate + H2O <=> myo-Inositol + Orthophosphate (R01187, EC 3.1.3.25). Catalysed by myo-inositol-1(or 4)-monophosphatase: CP970_10970.
  1-Phosphatidyl-D-myo-inositol => Inositol 1-phosphate. 1-Phosphatidyl-D-myo-inositol + H2O <=> Inositol 1-phosphate + 1,2-Diacyl-sn-glycerol (R03332, EC 3.1.4.3). Catalysed by phospholipase C: CP970_04975, CP970_12805.
  Inositol 1-phosphate => myo-Inositol. Inositol 1-phosphate + H2O <=> myo-Inositol + Orthophosphate (R01185, EC 3.1.3.25). Catalysed by myo-inositol-1(or 4)-monophosphatase: CP970_10970.
  myo-Inositol <=> 2,4,6/3,5-Pentahydroxycyclohexanone. myo-Inositol + NAD+ <=> 2,4,6/3,5-Pentahydroxycyclohexanone + NADH + H+ (R01183, EC 1.1.1.18). Catalysed by myo-inositol 2-dehydrogenase / D-chiro-inositol 1-dehydrogenase: CP970_00565, CP970_07860.
  2,4,6/3,5-Pentahydroxycyclohexanone <=> 3D-3,5/4-Trihydroxycyclohexane-1,2-dione. 2,4,6/3,5-Pentahydroxycyclohexanone <=> 3D-3,5/4-Trihydroxycyclohexane-1,2-dione + H2O (R02782, EC 4.2.1.44). Catalysed by inosose dehydratase: CP970_28125.
  3D-3,5/4-Trihydroxycyclohexane-1,2-dione => 5-Deoxy-D-glucuronate. 3D-3,5/4-Trihydroxycyclohexane-1,2-dione + H2O <=> 5-Deoxy-D-glucuronate (R08603, EC 3.7.1.22). Catalysed by 3D-(3,5/4)-trihydroxycyclohexane-1,2-dione acylhydrolase (decyclizing): iolD (CP970_28145).
  5-Deoxy-D-glucuronate <=> 2-Deoxy-5-keto-D-gluconic acid (R08503, EC 5.3.1.30). Catalysed by 5-deoxy-glucuronate isomerase: iolB (CP970_28140).
  2-Deoxy-5-keto-D-gluconic acid => 2-Deoxy-5-keto-D-gluconic acid 6-phosphate. 2-Deoxy-5-keto-D-gluconic acid + ATP <=> 2-Deoxy-5-keto-D-gluconic acid 6-phosphate + ADP (R05661, EC 2.7.1.92). Catalysed by 5-dehydro-2-deoxygluconokinase: iolC (CP970_28130).
  3-Oxopropanoate => Acetyl-CoA. 3-Oxopropanoate + CoA + NAD+ <=> Acetyl-CoA + CO2 + NADH + H+ (R00705, EC 1.2.1.18, 1.2.1.27). Catalysed by malonate-semialdehyde dehydrogenase (acetylating) / methylmalonate-semialdehyde dehydrogenase: mmsA (CP970_01525), mmsA (CP970_28150).
  3-Oxopropanoate => Acetyl-CoA. 3-Oxopropanoate + CoA + NADP+ <=> Acetyl-CoA + CO2 + NADPH + H+ (R00706, EC 1.2.1.18). Catalysed by malonate-semialdehyde dehydrogenase (acetylating) / methylmalonate-semialdehyde dehydrogenase: mmsA.
  Glycerone phosphate => D-Glyceraldehyde 3-phosphate. D-Glyceraldehyde 3-phosphate <=> Glycerone phosphate (R01015, EC 5.3.1.1). Catalysed by triosephosphate isomerase (TIM): CP970_33235.
  1D-myo-Inositol 3-phosphate => 1-Phosphatidyl-1D-myo-inositol 3-phosphate. 1D-myo-Inositol 3-phosphate + CDP-diacylglycerol <=> 1-Phosphatidyl-1D-myo-inositol 3-phosphate + CMP (R13328, EC 2.7.8.-). Catalysed by phosphatidylinositol phosphate synthase: CP970_36215.
  myo-Inositol 4-phosphate => myo-Inositol. myo-Inositol 4-phosphate + H2O <=> myo-Inositol + Orthophosphate (R01186, EC 3.1.3.25). Catalysed by myo-inositol-1(or 4)-monophosphatase: CP970_10970.
  Phytic acid => D-myo-Inositol 1,2,4,5,6-pentakisphosphate. Phytic acid + H2O <=> D-myo-Inositol 1,2,4,5,6-pentakisphosphate + Orthophosphate (R03371, EC 3.1.3.8). Catalysed by 3-phytase: CP970_08265.
  D-Glucose 6-phosphate <=> 1D-myo-Inositol 3-phosphate (R07324, EC 5.5.1.4). Catalysed by myo-inositol-1-phosphate synthase: CP970_05440, CP970_21515.
  1D-chiro-Inositol <=> 1-Keto-D-chiro-inositol. 1D-chiro-Inositol + NAD+ <=> 1-Keto-D-chiro-inositol + NADH + H+ (R09951, EC 1.1.1.369). Catalysed by myo-inositol 2-dehydrogenase / D-chiro-inositol 1-dehydrogenase: CP970_00565, CP970_07860.
